7,8-dihydroneopterin triphosphate biosynthesis in Helicobacter jaachi

Class: Cofactor biosynthesis. Proteins placed by automatic annotation (unreviewed entries).

Sub-pathway: 7,8-dihydroneopterin triphosphate from GTP
Step 1 of 1: GTP cyclohydrolase I (EC 3.5.4.16). Genes: folE (LS71_008500, A0A4U8T6F7)
  GTP + H2O = 7,8-dihydroneopterin 3'-triphosphate + formate + H(+) [RHEA:17473]
